DNA replication in Saonia flava

Class: Genetic information processing. Proteins placed by automatic annotation (unreviewed entries).

Member: ribonucleoside-diphosphate reductase (EC 1.17.4.1). Genes: GGR42_002124 (A0A846QYE5), GGR42_000836 (A0A846QZ09)
  a 2'-deoxyribonucleoside 5'-diphosphate + [thioredoxin]-disulfide + H2O = a ribonucleoside 5'-diphosphate + [thioredoxin]-dithiol [RHEA:23252]
Other members. Genes: GGR42_002123 (A0A846QTX4)
